MapMan bin: Vesicle trafficking > multi-pathway trafficking regulation > vesicle tethering > RAB-GTPase activities > B-class RAB GTPase
Species: Oryza sativa Japonica Group
Database: MapMan bin assignment (MapMan store resource 541)
Identifier: 22.5.2.1.2
Parent bin: Vesicle trafficking > multi-pathway trafficking regulation > vesicle tethering > RAB-GTPase activities

Genes assigned to this bin (3):
- LOC4336117 (ras-related protein Rab-2-B)
- LOC107275822 (ras-related protein Rab-2-A)
- LOC4329809 (ras-related protein Rab-2-B)
